Pentose and glucuronate interconversion in Hoylesella loescheii DSM 19665 = JCM 12249 = ATCC 15930

Class: Carbohydrate metabolism. Proteins placed by automatic annotation (unreviewed entries).

Member: glucuronate isomerase (EC 5.3.1.12). Genes: uxaC (HMPREF1991_01584, A0A069QR59)
  aldehydo-D-galacturonate = keto-D-tagaturonate [RHEA:27702]
  D-glucuronate = D-fructuronate [RHEA:13049]
